Organism: Zea mays
Source: PlantRegMap (part 3 of 3)
Method: promoter scan with the factor's binding motif, no further support

Genes with the motif in their promoter, continued:
GRMZM2G120876, GRMZM2G126774, GRMZM2G113089, GRMZM2G174558, GRMZM2G315431, GRMZM2G467435, GRMZM2G389240, GRMZM2G076437, GRMZM2G013010, GRMZM2G124820, GRMZM2G020610, GRMZM2G111225, AC191264.3_FG002, GRMZM2G401606, GRMZM2G090163, GRMZM2G127963, GRMZM5G891967, GRMZM2G153138, AC206638.3_FG015, GRMZM2G310410, GRMZM2G023711, GRMZM5G875676, GRMZM2G016668, GRMZM2G174160, GRMZM2G104118,
AC234575.1_FG008, GRMZM2G391312, GRMZM5G810231, GRMZM2G092923, GRMZM2G117608, GRMZM2G126988, GRMZM2G093492, GRMZM2G115825, GRMZM2G093789, GRMZM2G006216, GRMZM5G839920, sbp16, GRMZM2G128724, GRMZM2G097207, GRMZM2G075584, GRMZM2G470694, GRMZM5G845782, GRMZM2G064382, GRMZM2G080722, GRMZM2G065593, GRMZM5G812270, AC197055.3_FG003, GRMZM2G156088, GRMZM2G079925, GRMZM2G397044,
GRMZM2G047208, GRMZM2G391403, GRMZM2G425999, GRMZM2G149543, GRMZM2G138632, GRMZM2G054224, AC206898.3_FG006, AC212570.3_FG006, GRMZM2G103759, GRMZM2G026881, AC187899.3_FG002, GRMZM2G354123, GRMZM2G123511, AC204007.3_FG008, GRMZM5G809546, GRMZM2G148492, GRMZM2G039900, GRMZM2G129681, GRMZM2G318180, GRMZM2G392798, GRMZM2G009571, GRMZM2G158288, GRMZM2G019641, GRMZM2G330693, GRMZM2G075690,
GRMZM2G006830, GRMZM2G095631, GRMZM2G417336, GRMZM2G704130, GRMZM2G091632, GRMZM5G896604, GRMZM2G450459, GRMZM2G108418, GRMZM2G173358, GRMZM5G837822, GRMZM2G479980, AC197764.4_FG003, GRMZM2G077208, GRMZM2G010765, GRMZM2G119067, GRMZM2G173770, GRMZM2G119426, GRMZM2G332225, AC183817.2_FG002, GRMZM2G148831, GRMZM2G405474, GRMZM2G470461, AC195914.2_FG002, GRMZM2G166212, GRMZM2G462986,
GRMZM2G005013, GRMZM2G076544, GRMZM2G396402, GRMZM2G401501, GRMZM2G166176, GRMZM2G301376, GRMZM2G425559, GRMZM2G000035, GRMZM2G085255, GRMZM2G406830, GRMZM5G807890, GRMZM2G439168, GRMZM2G464000, GRMZM2G039746, GRMZM5G868324, AC208641.3_FG009, GRMZM2G147226, GRMZM2G497978, GRMZM2G360589, GRMZM2G097249, GRMZM2G065622, GRMZM2G021881, AC194356.3_FG002, AC197705.4_FG004, GRMZM2G325887,
GRMZM2G384913, GRMZM2G304144, GRMZM2G017257, GRMZM2G119941, GRMZM2G333833, GRMZM2G008064, GRMZM2G169947, GRMZM2G019267, GRMZM2G104542, AC215639.3_FG002, GRMZM2G007381, AC235539.1_FG001, GRMZM2G123482, GRMZM2G018775, GRMZM2G023811, GRMZM2G052855, GRMZM2G062042, GRMZM2G412503, GRMZM2G135688, GRMZM2G066029, GRMZM2G134844, GRMZM2G446648, GRMZM2G044740, GRMZM2G163841, GRMZM2G420743,
GRMZM2G085908, GRMZM2G034069, GRMZM2G453978, GRMZM2G018105, AC218457.2_FG008, GRMZM2G132671, GRMZM2G096665, GRMZM2G429378, GRMZM2G113391, GRMZM2G415901, GRMZM2G417082, GRMZM2G011896, GRMZM5G829778, GRMZM5G856366, GRMZM2G329944, GRMZM2G005990, GRMZM5G801369, GRMZM2G078458, GRMZM2G066932, GRMZM2G010599, GRMZM2G054123, GRMZM2G382009, GRMZM2G073357, GRMZM5G810312, GRMZM2G125918,
GRMZM2G119717, GRMZM2G015578, GRMZM2G004736, AC225555.3_FG007, GRMZM2G072550, GRMZM2G140288, GRMZM2G013016, AC197082.3_FG004, GRMZM2G089750, GRMZM2G136439, GRMZM2G139460, GRMZM2G329033, GRMZM2G174221, GRMZM2G019183, GRMZM2G159641, GRMZM2G100321, GRMZM2G043893, GRMZM2G312198, GRMZM2G331811, AC186585.4_FG002, GRMZM2G158043, AC194072.3_FG005, GRMZM2G006620, GRMZM2G402797, GRMZM2G145690,
GRMZM5G807767, GRMZM2G123796, GRMZM2G097032, GRMZM2G052701, AC206698.2_FG002, GRMZM2G150710, GRMZM2G042607, AC204763.2_FG001, GRMZM2G071333, GRMZM2G408989, GRMZM2G061292, GRMZM2G438253, GRMZM2G415025, GRMZM5G842965, GRMZM2G136700, GRMZM2G701441, GRMZM2G470302, GRMZM2G443180, GRMZM2G117609, GRMZM2G109175, GRMZM2G374044, AC196008.1_FG004, GRMZM2G055594, AC200124.3_FG005, GRMZM2G090213,
AF546187.1_FG012, GRMZM2G471579, GRMZM2G157817, GRMZM2G033219, GRMZM2G113257, GRMZM2G094028, GRMZM2G008638, GRMZM2G139855, GRMZM2G128146, GRMZM2G358618, GRMZM2G427106, GRMZM2G085825, GRMZM5G800915, GRMZM2G165351, AC203159.3_FG010, GRMZM5G821791, GRMZM2G163189, GRMZM2G123959, GRMZM2G009732, GRMZM2G102218, AC197150.3_FG003, GRMZM2G104246, GRMZM2G443111, GRMZM2G165521, GRMZM2G062499,
GRMZM2G082205, GRMZM2G480620, GRMZM2G340935, GRMZM2G031941, GRMZM2G070304, GRMZM2G128214, GRMZM2G339503, GRMZM2G146819, GRMZM2G175474, AC198773.3_FG003, AC188718.3_FG005, GRMZM2G062716, GRMZM2G072909, GRMZM2G567897, GRMZM2G129889, GRMZM2G033478, AC210595.3_FG004, GRMZM2G356142, GRMZM2G001853, GRMZM6G435553, GRMZM2G150315, GRMZM2G391164, AC214145.2_FG002, GRMZM5G852801, GRMZM2G393716,
GRMZM2G111622, GRMZM2G703824, GRMZM2G474769, GRMZM2G029573, GRMZM2G460594, GRMZM2G003565, GRMZM2G302499, GRMZM2G098822, GRMZM2G056989, GRMZM2G326223, GRMZM2G115972, GRMZM2G404767, GRMZM2G029609, GRMZM2G331754, GRMZM2G497976, GRMZM2G167338, AC219035.2_FG006, GRMZM2G037164, GRMZM2G071268, GRMZM2G143332, GRMZM2G468615, GRMZM2G019443, GRMZM5G898274, GRMZM2G138589, AC211972.4_FG003,
GRMZM2G141202, GRMZM2G090576, GRMZM2G066555, GRMZM2G055054, GRMZM2G081577, AC205122.4_FG007, GRMZM2G118743, GRMZM2G069765, GRMZM2G081949, AC206968.3_FG001, GRMZM2G050952, AC213621.5_FG002, GRMZM2G161380, GRMZM2G126601, GRMZM2G020288, GRMZM2G161735, GRMZM2G027232, GRMZM5G805609, GRMZM2G420224, GRMZM2G466563, GRMZM2G443776, GRMZM2G023328, GRMZM2G114192, GRMZM2G156565, GRMZM2G151903,
GRMZM2G376619, GRMZM2G164265, GRMZM2G137961, GRMZM2G328725, GRMZM2G077214, GRMZM2G136072, GRMZM2G064360, GRMZM2G312970, GRMZM2G167103, GRMZM2G090381, GRMZM2G388099, GRMZM5G836827, AC206168.2_FG003, GRMZM5G898880, GRMZM2G574858, GRMZM5G814549, GRMZM2G153368, GRMZM2G138527, GRMZM2G381744, GRMZM2G020409, GRMZM5G822237, GRMZM2G178199, GRMZM5G897473, GRMZM2G311390, GRMZM2G391487,
GRMZM2G171324, GRMZM2G702976, GRMZM2G446052, GRMZM2G146346, AC197029.3_FG003, GRMZM2G340139, GRMZM2G461666, GRMZM2G119778, GRMZM5G854301, GRMZM2G056686, GRMZM2G397927, GRMZM2G124921, GRMZM2G176304, AC207080.3_FG005, GRMZM2G153426, AC212567.3_FG003, GRMZM2G343636, GRMZM2G329073, GRMZM5G837869, GRMZM2G171367, GRMZM2G456512, GRMZM2G425136, GRMZM2G054998, GRMZM2G077811, GRMZM5G842990,
GRMZM2G166094, GRMZM2G488465, GRMZM5G822563, GRMZM2G028945, GRMZM2G430623, GRMZM2G472382, GRMZM2G011919, AC214437.4_FG001, GRMZM2G091845, GRMZM2G427807, GRMZM2G315515, GRMZM2G090115, GRMZM2G359589, GRMZM2G582351, GRMZM2G424981, GRMZM2G060383, GRMZM2G092556, GRMZM2G097085, GRMZM2G014150, GRMZM2G134067, GRMZM2G128074, GRMZM2G420280, GRMZM2G047788, GRMZM2G067964, GRMZM2G023239,
AC197705.4_FG008, GRMZM2G021194, GRMZM2G349380, GRMZM2G033746, GRMZM2G176131, GRMZM2G155437, GRMZM2G078204, GRMZM2G047875, GRMZM2G181098, GRMZM5G840699, GRMZM2G049902, GRMZM2G003734, GRMZM2G105005, GRMZM2G138844, GRMZM2G102754, GRMZM2G319634, GRMZM2G701998, GRMZM2G390364, GRMZM2G704001, GRMZM2G314133, GRMZM2G038073, GRMZM2G032419, GRMZM2G147443, GRMZM5G854199, AC191254.3_FG001,
GRMZM2G380789, AC197013.3_FG003, GRMZM2G082580, GRMZM2G536120, AC186424.4_FG009, GRMZM2G049613, AC202900.3_FG001, GRMZM2G148940, GRMZM2G461447, GRMZM5G854930, GRMZM2G005788, GRMZM2G164909, GRMZM2G430526, GRMZM2G169198, GRMZM2G368486, AC186845.4_FG009, GRMZM2G104920, GRMZM2G086935, GRMZM2G007981, GRMZM2G150503, GRMZM2G000510, GRMZM2G304818, GRMZM2G117858, AC197699.3_FG003, GRMZM2G307720,
GRMZM5G834303, GRMZM2G105245, GRMZM2G141133, GRMZM2G003186, GRMZM2G050937, GRMZM2G371345, GRMZM2G087600, GRMZM2G030118, GRMZM2G103841, GRMZM5G863326, GRMZM2G107473, GRMZM2G058884, GRMZM2G163227, GRMZM2G437859, GRMZM2G306024, GRMZM2G540732, GRMZM2G180021, GRMZM2G066352, GRMZM2G155837, AC209257.4_FG006, AC197377.3_FG001, GRMZM2G161146, GRMZM2G111504, GRMZM2G131529, GRMZM5G868908,
GRMZM5G881739, GRMZM2G046264, GRMZM2G049755, GRMZM2G700955, GRMZM2G134955, GRMZM2G394300, GRMZM2G704320, GRMZM2G014653, GRMZM2G176963, GRMZM2G403763, GRMZM2G059165, GRMZM2G172139, AC197757.3_FG002, GRMZM2G311898, GRMZM2G085336, GRMZM2G060857, GRMZM2G024647, GRMZM2G430780, GRMZM2G081175, GRMZM2G019744, GRMZM2G408038, GRMZM5G850850, GRMZM5G818977, AC196432.3_FG007, GRMZM2G359581,
GRMZM2G302563, GRMZM2G700155, GRMZM2G089525, AC208327.4_FG003, GRMZM2G701127, GRMZM5G851698, GRMZM2G123362, GRMZM2G445491, GRMZM5G891518, GRMZM2G308707, GRMZM2G703469, GRMZM2G097277, GRMZM2G361442, GRMZM2G101689, GRMZM2G140328, GRMZM5G804579, GRMZM2G116840, GRMZM2G006112, GRMZM2G115456, GRMZM5G886335, GRMZM2G177867, GRMZM2G168706, GRMZM2G062996, GRMZM2G404078, AC205012.3_FG002,
GRMZM2G371159, GRMZM2G360191, GRMZM5G806818, GRMZM2G090559, GRMZM2G072573, GRMZM2G138475, GRMZM2G004466, GRMZM2G138870, AC205814.3_FG001, GRMZM2G090469, GRMZM2G472449, GRMZM2G142661, GRMZM2G344781, GRMZM2G419209, GRMZM2G030099, GRMZM5G819212, GRMZM2G000777, GRMZM2G317098, GRMZM2G099669, GRMZM2G427014, GRMZM2G326560, GRMZM2G073380, GRMZM5G859999, GRMZM2G105025, GRMZM2G108904,
AC234521.1_FG006, GRMZM2G018578, GRMZM2G006981, GRMZM2G332410, GRMZM2G177620, GRMZM2G127478, GRMZM2G153597, GRMZM2G047533, GRMZM2G025671, GRMZM2G149265, AC191067.3_FG005, GRMZM5G828820, GRMZM2G156218, GRMZM2G367355, GRMZM2G115707, GRMZM2G019771, GRMZM2G135256, GRMZM2G442170, GRMZM2G004414, GRMZM2G030263, GRMZM2G176537, GRMZM2G413055, GRMZM2G324248, GRMZM2G382747, GRMZM2G055464,
GRMZM2G359333, GRMZM2G167549, GRMZM2G126517, GRMZM2G013457, GRMZM2G178229, GRMZM2G051045, GRMZM2G014979, AC233979.1_FG008, GRMZM2G433968, GRMZM2G544469, GRMZM2G389462, AC198699.3_FG004, GRMZM5G826838, GRMZM2G093164, GRMZM2G088305, GRMZM2G358931, GRMZM2G053117, GRMZM2G591605, GRMZM2G050917, AC200725.4_FG003, GRMZM2G003411, GRMZM2G464985, GRMZM2G106245, GRMZM2G002828, GRMZM2G447806,
GRMZM2G156848, GRMZM2G331522, GRMZM2G344848, AC185460.3_FG004, GRMZM2G501086, GRMZM2G083081, GRMZM2G342687, GRMZM2G100229, AC196437.3_FG001, GRMZM2G054689, GRMZM2G039254, AF466202.2_FG012, AC217415.3_FG004, GRMZM2G417219, GRMZM2G383125, GRMZM5G834477, GRMZM2G055880, GRMZM2G095968, GRMZM2G423486, GRMZM2G142735, GRMZM2G094850, GRMZM2G306566, GRMZM2G039983, GRMZM2G071401, GRMZM2G325453,
GRMZM2G180982, GRMZM2G020305, GRMZM2G135111, AC195230.2_FG003, GRMZM2G164674, GRMZM2G157936, GRMZM2G006252, MIR159e, GRMZM2G120308, AC211253.3_FG002, GRMZM2G160834, AC191686.3_FG002, GRMZM2G158403, GRMZM2G120302, GRMZM2G463738, GRMZM2G159397, AC214137.3_FG003, AC209973.3_FG001, GRMZM2G438622, GRMZM2G380518, GRMZM2G161514, GRMZM2G174834, GRMZM2G019583, GRMZM6G608324, AC206611.3_FG003,
GRMZM2G458549, GRMZM2G470454, GRMZM2G102149, GRMZM2G028685, GRMZM2G466938, GRMZM2G310115, GRMZM2G119482, AC197699.3_FG010, GRMZM2G011469, GRMZM2G032042, GRMZM2G086163, GRMZM2G176910, GRMZM5G880306, GRMZM2G125081, AC185611.3_FG001, GRMZM2G062524, GRMZM2G376061, GRMZM2G122762, GRMZM2G070444, GRMZM2G072456, GRMZM2G041141, GRMZM2G088778, GRMZM5G804618, GRMZM5G894016, GRMZM2G100084,
GRMZM5G864065, GRMZM2G066902, GRMZM5G842219, GRMZM2G087462, GRMZM2G359956, GRMZM2G160614, GRMZM2G460429, GRMZM5G822677, GRMZM2G037882, GRMZM2G156126, GRMZM2G089556, GRMZM2G154648, AC191927.2_FG002, GRMZM2G161566, GRMZM2G434839, GRMZM2G024641, GRMZM5G879583, AC198518.3_FG002, GRMZM6G127817, GRMZM2G075145, GRMZM2G062142, GRMZM2G079308, GRMZM2G477205, GRMZM2G143160, GRMZM2G455192,
GRMZM2G008032, GRMZM2G024024, GRMZM2G478414, GRMZM2G444748, GRMZM2G453379, AC233850.1_FG003, GRMZM2G170558, GRMZM2G098606, GRMZM2G047214, GRMZM2G098517, GRMZM2G703843, GRMZM2G373589, GRMZM2G322024, AC194031.3_FG002, GRMZM2G095020, GRMZM2G159715, GRMZM2G109221, GRMZM2G105180, GRMZM2G060544, GRMZM2G118385, AC203862.4_FG002, GRMZM2G143377, AC207043.3_FG002, GRMZM2G301194, GRMZM2G171501,
GRMZM5G804783, GRMZM2G026802, GRMZM2G540568, GRMZM5G849435, GRMZM2G410479, GRMZM2G093964, GRMZM2G367777, GRMZM2G366383, GRMZM2G009114, GRMZM2G301585, GRMZM2G145063, AC200234.3_FG001, GRMZM2G412229, AC214503.3_FG008, GRMZM2G048010, GRMZM2G457624, GRMZM2G091373, GRMZM2G144146, GRMZM2G121851, GRMZM2G310758, GRMZM2G155417, GRMZM2G067489, GRMZM5G896145, GRMZM2G074169, GRMZM2G411649,
GRMZM2G115975, GRMZM2G096016, AC231180.2_FG006, GRMZM2G041317, GRMZM2G102711, AC149828.2_FG005, GRMZM2G457381, GRMZM2G319130, AC196025.3_FG002, GRMZM2G421934, AC203909.3_FG010, GRMZM2G032475, GRMZM2G157313, GRMZM2G144995, AC234203.1_FG004, GRMZM2G177575, GRMZM2G533860, AC200038.4_FG011, GRMZM2G153769, GRMZM2G151614, GRMZM2G120964, GRMZM2G178415, AC198352.4_FG005, GRMZM2G095807, GRMZM2G082508,
GRMZM2G132862, GRMZM2G373247, GRMZM2G098674, GRMZM2G074320, GRMZM2G068789, GRMZM2G127729, GRMZM2G099481, GRMZM2G179462, AC215605.2_FG007, GRMZM2G027737, GRMZM2G056524, GRMZM5G891425, GRMZM2G355846, AC190934.3_FG003, GRMZM2G017137, GRMZM2G162020, GRMZM2G437270, GRMZM2G140201, GRMZM2G045280, GRMZM2G362952, GRMZM2G181237, GRMZM2G015881, GRMZM2G062476, GRMZM2G111309, GRMZM5G860976,
AC206184.4_FG002, GRMZM2G011862, GRMZM2G133633, GRMZM2G162977, GRMZM2G171383, GRMZM2G108741, GRMZM2G011483, GRMZM2G323672, GRMZM2G059753, AC226552.2_FG001, GRMZM2G115870, AC211891.4_FG001, GRMZM2G076458, GRMZM5G896260, AC205251.3_FG002, GRMZM2G131998, GRMZM2G058754, GRMZM2G151223, GRMZM2G476049, GRMZM2G001915, GRMZM2G113400, GRMZM2G017013, GRMZM2G099317, GRMZM2G136426, GRMZM2G160685,
GRMZM2G171644, GRMZM2G386802, AC202129.3_FG001, GRMZM2G073258, GRMZM2G173734, GRMZM2G100754, GRMZM2G042143, AC203423.3_FG009, GRMZM2G416652, GRMZM2G060160, GRMZM2G053231, GRMZM2G700988, GRMZM5G805485, GRMZM2G104375, GRMZM2G013588, GRMZM2G106216, AC186577.3_FG006, GRMZM2G061439, GRMZM2G136231, GRMZM2G108565, AC194670.2_FG001, GRMZM2G167728, GRMZM2G375504, GRMZM2G054309, GRMZM2G404977,
GRMZM2G008464, GRMZM2G443548, GRMZM2G094828, GRMZM2G438456, GRMZM2G112015, GRMZM2G422419, GRMZM5G844894, GRMZM2G116939, GRMZM2G436703, GRMZM2G056151, GRMZM2G115730, AC215178.3_FG002, GRMZM5G863076, GRMZM2G154156, GRMZM2G414304, GRMZM2G396114, GRMZM2G435338, GRMZM2G117057, GRMZM2G178829, GRMZM5G800407, GRMZM2G168614, GRMZM2G070542, GRMZM2G404081, GRMZM2G110067, GRMZM2G054621,
AC196475.3_FG004, GRMZM2G034300, GRMZM2G180418, GRMZM2G101867, GRMZM2G176977, GRMZM2G163291, GRMZM2G075942, GRMZM5G825090, AC211756.4_FG001, GRMZM2G399136, GRMZM2G002569, GRMZM2G127416, GRMZM2G088613, GRMZM2G144615, GRMZM2G149847, GRMZM2G166507, GRMZM2G097509, GRMZM2G019404, GRMZM2G162781, GRMZM2G353071, GRMZM2G305406, GRMZM2G177490, GRMZM2G173315, GRMZM2G015384, GRMZM2G056079,
GRMZM2G123480, GRMZM2G340353, GRMZM2G410357, GRMZM2G093643, GRMZM2G413544, AC212454.4_FG002, GRMZM2G475678, GRMZM2G117228, GRMZM2G085939, GRMZM2G078508, GRMZM5G894432, GRMZM2G702981, GRMZM2G030646, GRMZM2G118409, GRMZM2G136879, GRMZM5G840279, GRMZM5G847219, GRMZM2G173429, GRMZM2G080575, AC209705.3_FG004, GRMZM2G043119, GRMZM2G046472, GRMZM2G054678, AC206266.3_FG001, AC209962.3_FG004,
GRMZM2G461905, GRMZM5G885473, AC191704.3_FG007, GRMZM2G381378, GRMZM2G069922, AC212040.2_FG006, GRMZM2G358956, GRMZM2G041544, GRMZM2G107121, GRMZM2G430266, GRMZM2G012306, GRMZM2G174792, GRMZM2G336448, GRMZM2G036634, GRMZM2G050412, GRMZM2G355610, GRMZM2G400821, AC201995.4_FG001, GRMZM2G166566, GRMZM2G454124, GRMZM2G064603, GRMZM2G129792, GRMZM2G139803, AC205532.3_FG001, GRMZM2G144476,
GRMZM2G024476, GRMZM2G433067, GRMZM2G035098, GRMZM2G129154, AC210834.4_FG013, GRMZM2G408598, GRMZM5G833563, GRMZM2G024527, GRMZM2G168980, GRMZM2G047131, GRMZM2G132464, GRMZM6G911845, GRMZM2G049912, GRMZM2G440330, GRMZM2G168956, GRMZM2G068639, GRMZM2G112745, GRMZM2G475360, GRMZM2G701459, GRMZM2G443240, GRMZM2G426735, GRMZM2G359874, GRMZM2G164912, GRMZM2G076387, AC212835.3_FG001,
AC218457.2_FG013, GRMZM2G350658, GRMZM2G126900, GRMZM2G398275, GRMZM6G399977, GRMZM2G057258, GRMZM2G410767, GRMZM2G108077, GRMZM2G325650, AC225147.4_FG002, GRMZM2G164665, AC206165.3_FG007, GRMZM2G174625, GRMZM2G060344, GRMZM2G050842, GRMZM2G147390, GRMZM2G066749, AC206999.1_FG002, GRMZM2G050384, GRMZM2G358924, GRMZM2G044273, AC210834.4_FG005, GRMZM2G003775, GRMZM2G167658, pho1,
GRMZM2G040300, GRMZM2G033138, GRMZM2G153144, GRMZM2G137525, GRMZM2G701635, GRMZM2G356103, GRMZM2G175321, GRMZM2G045981, GRMZM2G031991, GRMZM2G002010, GRMZM2G404755, GRMZM2G520535, GRMZM2G336766, GRMZM2G306172, GRMZM5G839384, GRMZM2G142836, GRMZM2G417070, GRMZM5G880300, AC187782.4_FG009, GRMZM2G362341, GRMZM2G009253, GRMZM2G382171, GRMZM2G008286, GRMZM2G160569, GRMZM2G067581,
GRMZM5G857930, GRMZM2G387935, GRMZM2G157016, GRMZM2G480380, GRMZM2G479684, GRMZM5G873767, TCTP, GRMZM2G035298, GRMZM2G026724, AC205413.4_FG001, GRMZM2G353548, GRMZM2G039322, GRMZM2G055621, GRMZM2G164358, GRMZM2G132667, GRMZM2G178641, GRMZM2G178435, GRMZM2G116902, GRMZM2G015295, GRMZM2G156692, GRMZM2G021149, GRMZM2G148249, GRMZM2G047637, GRMZM2G496110, GRMZM2G007256,
AC205331.3_FG004, GRMZM2G103864, GRMZM2G168166, GRMZM2G085113, GRMZM2G154626, AC203804.4_FG008, GRMZM2G351074, AC212859.3_FG007, GRMZM2G057483, GRMZM2G044143, GRMZM2G098042, AC217977.3_FG001, GRMZM5G811069, GRMZM2G027344, GRMZM2G058095, GRMZM2G138936, GRMZM2G074896, GRMZM2G117164, GRMZM2G156307, GRMZM2G155733, GRMZM2G018885, GRMZM5G815353, GRMZM2G097342, GRMZM2G017584, GRMZM2G043150,
GRMZM2G134468, GRMZM2G702529, GRMZM5G868061, GRMZM2G359322, GRMZM2G063025, GRMZM2G080917, GRMZM2G073377, GRMZM2G457357, GRMZM2G392932, GRMZM2G142093, GRMZM2G136544, GRMZM2G145654, GRMZM2G028622, GRMZM5G883043, GRMZM2G453956, GRMZM2G014551, GRMZM2G437187, an1, GRMZM2G344936, GRMZM2G161641, GRMZM2G174971, AC202384.4_FG009, GRMZM2G376930, GRMZM2G137968, GRMZM2G410990,
GRMZM2G095552, GRMZM2G063897, GRMZM2G065194, AC209877.3_FG002, GRMZM2G701204, GRMZM2G061126, GRMZM2G442128, GRMZM2G068973, GRMZM2G342647, GRMZM2G377761, GRMZM5G878379, GRMZM2G149392, GRMZM2G101472, GRMZM2G080222, GRMZM2G076327, GRMZM2G166616, GRMZM5G827440, GRMZM5G861756, GRMZM2G107521, AC211749.4_FG007, GRMZM2G702934, GRMZM2G116135, GRMZM2G088627, GRMZM2G174343, GRMZM2G162968,
GRMZM2G308365, GRMZM2G045090, GRMZM2G094050, GRMZM2G121942, GRMZM2G395549, GRMZM2G034526, GRMZM2G138029, GRMZM5G839422, GRMZM2G351023, AC233892.1_FG001, GRMZM2G149277, AC209169.3_FG007, GRMZM5G858887, GRMZM2G137550, GRMZM2G701850, GRMZM2G117113, GRMZM5G895573, GRMZM2G050177, GRMZM2G313553, GRMZM2G133483, GRMZM2G128995, GRMZM2G019876, GRMZM2G062416, GRMZM2G347841, GRMZM2G026223,
GRMZM2G359664, GRMZM2G026976, GRMZM2G177229, GRMZM5G864735, GRMZM2G073017, GRMZM2G026333, GRMZM2G039919, GRMZM2G175912, AC210834.4_FG012, GRMZM5G846719, GRMZM2G450866, GRMZM2G047759, AC207533.2_FG002, GRMZM2G106558, GRMZM2G426483, GRMZM2G046583, GRMZM2G046919, GRMZM2G049041, GRMZM2G418776, AC206259.3_FG002, GRMZM2G110409, GRMZM2G427408, GRMZM2G013318, GRMZM2G074254, GRMZM2G005486,
GRMZM2G151452, GRMZM2G700048, GRMZM2G174769, GRMZM2G413066, GRMZM2G096454, GRMZM2G701066, GRMZM2G476538, GRMZM2G052034, GRMZM2G368663, GRMZM2G016176, GRMZM2G124718, GRMZM2G552644, GRMZM2G313737, GRMZM6G654251, GRMZM5G828278, GRMZM5G829476, GRMZM2G003720, GRMZM2G459003, GRMZM2G150367, GRMZM2G134738, GRMZM2G398135, GRMZM2G081359, GRMZM2G348241, GRMZM2G071654, AC191107.4_FG001,
GRMZM2G142150, GRMZM2G342042, GRMZM5G899656, GRMZM2G026614, GRMZM2G700198, MIR156e, GRMZM2G702113, GRMZM2G181259, GRMZM2G325606, GRMZM2G149126, GRMZM2G173085, GRMZM5G873972, GRMZM2G315072, GRMZM2G369485, GRMZM2G038926, GRMZM2G131769, GRMZM2G374088, GRMZM2G117458, GRMZM2G415785, GRMZM2G393146, GRMZM2G394123, GRMZM2G040397, GRMZM2G450231, GRMZM2G453148, GRMZM2G156905,
AC233959.1_FG003, GRMZM5G854948, GRMZM2G018593, AC212979.2_FG006, GRMZM2G075594, GRMZM2G139407, GRMZM2G351895, GRMZM2G016866, AC220927.3_FG001, GRMZM2G047457, GRMZM2G071253, GRMZM2G077951, GRMZM2G158972, GRMZM5G872147, GRMZM2G023401, GRMZM2G404188, GRMZM2G098187, GRMZM2G059663, GRMZM2G024607, GRMZM2G059877, GRMZM2G049675, GRMZM5G871484, GRMZM2G477743, GRMZM2G159210, GRMZM2G055566,
GRMZM2G353729, GRMZM2G335377, GRMZM2G062076, GRMZM2G051787, GRMZM5G827042, GRMZM2G379437, GRMZM2G081888, GRMZM2G095646, GRMZM2G124802, GRMZM2G155464, GRMZM2G031917, AC196395.3_FG001, GRMZM2G453494, AC203966.5_FG006, GRMZM2G159075, GRMZM2G137673, GRMZM2G016855, AC194940.3_FG001, GRMZM2G062199, GRMZM2G138494, GRMZM2G157536, GRMZM2G039094, GRMZM2G004582, GRMZM2G405094, GRMZM2G073250,
GRMZM2G702207, AC214445.2_FG002, GRMZM2G126505, GRMZM2G080199, GRMZM2G013814, AC219190.3_FG002, GRMZM2G017113, GRMZM2G163807, GRMZM2G034206, GRMZM2G018228, AC177908.3_FG006, GRMZM2G380014, GRMZM2G432796, GRMZM2G134806, GRMZM2G340084, GRMZM2G127546, GRMZM2G308106, GRMZM2G024827, GRMZM2G152057, GRMZM2G062811, GRMZM2G447406, GRMZM2G158194, GRMZM2G017805, GRMZM5G846185, GRMZM5G893381,
GRMZM2G160175, GRMZM2G170842, GRMZM2G127181, GRMZM2G168115, GRMZM2G353967, AC202911.3_FG002, GRMZM2G573867, GRMZM5G872956, GRMZM2G161035, GRMZM2G140299, GRMZM2G524978, GRMZM2G159353, GRMZM2G099765, AC212747.3_FG005, GRMZM2G419739, AC184130.4_FG005, GRMZM2G113902, GRMZM2G058336, GRMZM2G409407, GRMZM5G849284, GRMZM2G117454, GRMZM2G478430, GRMZM2G079583, GRMZM2G015730, GRMZM2G104012,
GRMZM2G131087, AC233865.1_FG003, GRMZM2G436533, GRMZM2G389582, GRMZM2G096952, GRMZM2G151309, GRMZM2G002002, GRMZM2G038082, GRMZM2G142443, GRMZM2G362368, GRMZM2G149952, GRMZM2G076896, GRMZM2G027253, GRMZM2G366520, GRMZM2G367886, GRMZM2G081930, GRMZM2G166245, GRMZM2G053707, AC186322.4_FG003, GRMZM2G105167, GRMZM2G022229, GRMZM2G359038, GRMZM2G180205, GRMZM2G358537, GRMZM2G092590,
GRMZM5G854210, GRMZM2G150348, GRMZM2G100260, GRMZM2G473411, AC217241.3_FG004, GRMZM5G870342, GRMZM2G381739, GRMZM2G001889, GRMZM2G081689, GRMZM2G174149, GRMZM2G150386, GRMZM2G345619, GRMZM2G037743, GRMZM2G319104, GRMZM5G856795, GRMZM2G067702, GRMZM2G440452, GRMZM2G087628, GRMZM2G478568, GRMZM2G424147, GRMZM2G382273, GRMZM2G101393, GRMZM2G025959, GRMZM2G081075, GRMZM2G142718,
GRMZM2G326111, GRMZM2G013607, GRMZM2G065532, GRMZM5G842502, GRMZM2G167686, GRMZM2G127040, GRMZM2G115721, GRMZM2G014750, AC207549.3_FG010, GRMZM5G815176, GRMZM2G015401, GRMZM2G104286, GRMZM2G101741, GRMZM2G084134, AC212068.4_FG005, GRMZM2G101149, AC210023.3_FG015, GRMZM2G171597, GRMZM5G809298, GRMZM2G138987, GRMZM2G412207, AC203535.4_FG001, GRMZM2G002361, GRMZM5G882140, GRMZM2G143703,
GRMZM2G398124, GRMZM2G149091, GRMZM2G403493, GRMZM2G101769, GRMZM2G081931, GRMZM2G141411, GRMZM2G105429, GRMZM2G113203, GRMZM2G700153, GRMZM2G140689, GRMZM2G180166, GRMZM2G110878, GRMZM2G583062, GRMZM2G061812, GRMZM2G374024, GRMZM5G869779, GRMZM2G104258, GRMZM2G466345, GRMZM2G126555, GRMZM2G046286, GRMZM2G348257, GRMZM2G034727, GRMZM2G044864, GRMZM2G144282, GRMZM2G148646,
GRMZM2G448213, GRMZM2G700990, GRMZM2G124540, AC206166.3_FG002, GRMZM2G371870, AC216872.3_FG002, GRMZM2G043127, GRMZM2G081114, GRMZM2G042543, GRMZM2G040843, AC210834.4_FG009, GRMZM2G112205, GRMZM2G111906, GRMZM2G161521, GRMZM2G103617, GRMZM5G815358, GRMZM2G158531, GRMZM2G113365, GRMZM2G062186, GRMZM5G836886, AC202561.3_FG007, GRMZM2G125527, GRMZM2G158736, GRMZM6G028976, GRMZM2G012397,
GRMZM2G176558, GRMZM5G813111, GRMZM2G068455, GRMZM2G053890, GRMZM2G316007, GRMZM2G007404, GRMZM2G412430, GRMZM2G151801, GRMZM2G401769, GRMZM5G861077, GRMZM2G338158, GRMZM2G040947, GRMZM2G700957, GRMZM2G381395, AC187843.3_FG006, GRMZM2G171942, GRMZM2G152891, GRMZM2G377303, GRMZM2G137413, GRMZM2G442404, GRMZM2G099817, GRMZM2G361593, AC212976.3_FG003, GRMZM5G804470, GRMZM2G368738,
AC212286.3_FG007, GRMZM2G003738, GRMZM5G806784, GRMZM2G132628, GRMZM2G073959, GRMZM2G171871, GRMZM2G388134, GRMZM2G309275, GRMZM2G379652, GRMZM2G114503, GRMZM2G407969, GRMZM2G126349, AC212023.4_FG004, GRMZM2G432774, GRMZM2G180234, GRMZM2G082608, GRMZM2G141009, sbp20, GRMZM5G870753, GRMZM2G117796, GRMZM2G083841, GRMZM2G031461, GRMZM2G178602, GRMZM2G146794, GRMZM2G004183,
AC190978.3_FG007, GRMZM2G024051, GRMZM2G156578, AC198518.3_FG005, GRMZM2G314661, GRMZM2G084806, GRMZM2G143602, GRMZM2G330049, GRMZM2G317728, GRMZM2G065259, GRMZM2G161587, AC230013.2_FG007, GRMZM2G454797, GRMZM2G179616, GRMZM2G144594, AC205703.4_FG010, GRMZM2G095084, GRMZM2G368993, GRMZM2G145752, GRMZM2G110851, AC214267.3_FG010, GRMZM2G092862, GRMZM2G046558, GRMZM2G104632, AC186902.4_FG009,
GRMZM2G043338, GRMZM2G408897, AC205888.4_FG004, GRMZM2G355221, GRMZM2G102692, GRMZM5G847599, GRMZM2G055657, GRMZM2G143392, GRMZM2G110345, AC183950.2_FG002, GRMZM2G109284, GRMZM2G139624, AC186417.3_FG004, GRMZM5G831843, GRMZM2G076017, GRMZM2G112003, AC205500.3_FG002, GRMZM2G060947, GRMZM2G119311, GRMZM2G120661, AC190792.2_FG006, GRMZM2G006507, AC205695.3_FG008, GRMZM2G001194, GRMZM2G138829,
GRMZM2G048733, GRMZM2G157675, GRMZM2G148998, GRMZM2G061492, GRMZM2G464176, GRMZM5G889052, GRMZM2G114899, GRMZM5G840928, GRMZM2G303361, AC196161.3_FG004, GRMZM2G350773, GRMZM2G020775, GRMZM2G415251, GRMZM2G129815, GRMZM2G170262, GRMZM2G043030, GRMZM5G894518, GRMZM2G430755, AC200099.4_FG003, GRMZM2G044343, GRMZM2G361256, GRMZM2G135817, GRMZM2G092877, GRMZM5G821426, GRMZM2G391288,
GRMZM2G097229, GRMZM2G037043, GRMZM5G836174, AC219020.4_FG001, GRMZM2G407869, GRMZM2G312712, GRMZM2G394638, GRMZM2G448739, GRMZM2G377690, GRMZM2G338916, GRMZM2G077780, GRMZM2G061202, GRMZM2G095397, GRMZM2G063798, GRMZM2G700585, GRMZM5G801292, GRMZM5G861269, AC211357.4_FG004, GRMZM2G142898, GRMZM2G131912, GRMZM2G099253, AC203294.3_FG001, GRMZM2G089273, GRMZM2G151216, GRMZM2G441347,
GRMZM2G074307, GRMZM2G015324, GRMZM2G031065, GRMZM2G444222, GRMZM2G480171, GRMZM5G866053, GRMZM6G820695, GRMZM2G053882, AC195946.3_FG003, GRMZM2G001088, GRMZM2G081486, GRMZM2G133969, GRMZM5G880966, GRMZM2G055435, GRMZM2G108949, GRMZM2G467348, GRMZM2G326825, GRMZM2G341723, GRMZM2G402837, GRMZM2G163059, GRMZM2G118345, GRMZM2G415891, GRMZM2G107226, GRMZM2G052277, GRMZM2G168096,
GRMZM2G172904, GRMZM2G046088, GRMZM2G023769, GRMZM2G364060, GRMZM2G148216, GRMZM2G036288, GRMZM2G143330, GRMZM2G118873, GRMZM2G355381, GRMZM2G700905, GRMZM2G325679, GRMZM2G145152, GRMZM2G337845, GRMZM2G327206, AC233949.1_FG004, GRMZM2G424181, GRMZM2G025458, GRMZM2G027115, AC208346.3_FG004, GRMZM2G002115, GRMZM2G085872, GRMZM2G493160, GRMZM2G011347, AC233910.1_FG010, GRMZM2G064744,
GRMZM2G134539, GRMZM2G378604, GRMZM2G159926, GRMZM2G700683, GRMZM2G306802, GRMZM2G143608, GRMZM6G711429, GRMZM6G312238, GRMZM2G047021, GRMZM2G112672, GRMZM2G115422, GRMZM2G106683

Regulon: GRMZM2G310368 targets
Family: ERF
